Purine nucleoside salvage in Carbonactinospora thermoautotrophica

Class: Purine metabolism. Proteins placed by automatic annotation (unreviewed entries).

Member: purine-nucleoside phosphorylase (EC 2.4.2.1). Genes: LI90_3495 (A0A132MYL6)
  a purine 2'-deoxy-D-ribonucleoside + phosphate = a purine nucleobase + 2-deoxy-alpha-D-ribose 1-phosphate [RHEA:36431]
